Ribosome 30S subunit in Marinilongibacter aquaticus YYF0007

Genome GCF_020149935.1 (Bacteroidota); 21 of 21 orthologous groups present.

- RpsA, Ribosomal protein S1 (COG0539): LAG90_RS10670 (WP_261447343.1, 594 aa)
- RpsB, Ribosomal protein S2 (COG0052): LAG90_RS12345 (WP_261447721.1, 292 aa)
- RpsC, Ribosomal protein S3 (COG0092): LAG90_RS03740 (WP_261450954.1, 253 aa)
- RpsD, Ribosomal protein S4 or related protein (COG0522): LAG90_RS03640 (WP_261450937.1, 201 aa)
- RpsE, Ribosomal protein S5 (COG0098): LAG90_RS03685 (WP_261450943.1, 168 aa)
- RpsF, Ribosomal protein S6 (COG0360): LAG90_RS16145 (WP_261449195.1, 123 aa)
- RpsG, Ribosomal protein S7 (COG0049): LAG90_RS10015 (WP_261452303.1, 155 aa)
- RpsH, Ribosomal protein S8 (COG0096): LAG90_RS03700 (WP_261450946.1, 133 aa)
- RpsI, Ribosomal protein S9 (COG0103): LAG90_RS12350 (WP_261447722.1, 128 aa)
- RpsJ, Ribosomal protein S10 (COG0051): LAG90_RS07835 (WP_261451802.1, 101 aa)
- RpsK, Ribosomal protein S11 (COG0100): LAG90_RS03645 (WP_261450938.1, 131 aa)
- RpsL, Ribosomal protein S12 (COG0048): LAG90_RS10010 (WP_261452302.1, 127 aa)
- RpsM, Ribosomal protein S13 (COG0099): LAG90_RS03650 (WP_261450939.1, 124 aa)
- RpsN, Ribosomal protein S14 (COG0199): LAG90_RS03705 (WP_261450947.1, 89 aa)
- RpsO, Ribosomal protein S15P/S13E (COG0184): LAG90_RS02625 (WP_261450704.1, 91 aa)
- RpsP, Ribosomal protein S16 (COG0228): LAG90_RS02115 (WP_261450579.1, 183 aa)
- RpsQ, Ribosomal protein S17 (COG0186): LAG90_RS03725 (WP_261450951.1, 84 aa)
- RpsR, Ribosomal protein S18 (COG0238): LAG90_RS16150 (WP_261449196.1, 84 aa)
- RpsS, Ribosomal protein S19 (COG0185): LAG90_RS03750 (WP_261450956.1, 92 aa)
- RpsT, Ribosomal protein S20 (COG0268): LAG90_RS16930 (WP_261449435.1, 85 aa)
- RpsU, Ribosomal protein S21 (COG0828): LAG90_RS16725 (WP_261449366.1, 64 aa)
